Peroxisome - Anaerostipes rhamnosivorans
KEGG pathway arf04146
Organism: Anaerostipes rhamnosivorans (Prokaryotes > Bacteria > Clostridia > Anaerostipes)
The steps and any description are KEGG's general ones. This genome's genes are matched to them by orthology.
Class: Cellular Processes > Transport and catabolism

## Genes
* AR1Y2_2833: Isocitrate dehydrogenase [NADP] [K00031; EC 1.1.1.42]
* AR1Y2_2563: Manganese superoxide dismutase [K04564; EC 1.15.1.1]
